A KEGG organism pathway
Organism: Streptococcus infantarius subsp. infantarius (Prokaryotes > Bacteria > Bacilli > Streptococcus)
Projected from a reference pathway through KEGG orthologs, so not all of it need apply to this organism.

Interactions and regulation (reference wiring, genes placed by orthology):
* dltD binds dltB.
* dltC binds D-Alanine.

Genes:
* dltA (Sinf_1756): D-alanine-activating enzyme [K03367; EC 6.1.1.13]
* dltB (Sinf_1755): membrane protein involved in D-alanine export [K03739]
* dltD (Sinf_1753): D-alanine transfer protein [K03740]
* Sinf_1457: Peptidyl-prolyl cis-trans isomerase [K03767; EC 5.2.1.8]
* Sinf_1963: exported serine protease [K04771; EC 3.4.21.107]
* dltC (Sinf_1754): D-alanyl carrier protein [K14188; EC 6.1.1.13]

This pathway is Cationic antimicrobial peptide (CAMP) resistance - Streptococcus infantarius subsp. infantarius.
KEGG pathway sif01503
Class: Human Diseases > Drug resistance: antimicrobial
